MapMan bin: External stimuli response > carbon dioxide > sensing and signalling > signal transducer kinase (HT1)
Species: Manihot esculenta
Database: MapMan bin assignment (MapMan store resource 540)
Identifier: 26.2.1.2
Parent bin: External stimuli response > carbon dioxide > sensing and signalling

Genes assigned to this bin (1):
- LOC110603758 (serine/threonine/tyrosine-protein kinase HT1)
